NCAM signaling for neurite out-growth

Organism: Gallus gallus
Source: Reactome R-GGA-375165

Inferred computationally, by protein orthology, from the curated human pathway; names of forms and residue numbers follow that pathway's proteins.

PMID: 12700044, 12587671, 15153429, 17975827, 15662836, 18760361

Parent pathway: Axon guidance

Steps, following the curated links (steps without a link are placed after those that make their inputs):

Step 1: ERK1/2 phosphorylates MSK1
Equation: RPS6KA5 + 4 ATP -> p-S212,S360,S376,T581-RPS6KA5 + 4 ADP
Compartment: nucleoplasm
Catalyst: p-Y185,Y187 MAPK1 dimer, protein serine/threonine kinase activity (EC 2.7.11.-)
Where:
  p-S212,S360,S376,T581-RPS6KA5: with O-phospho-L-serine at 376, O-phospho-L-threonine at 581, O-phospho-L-serine at 360, O-phospho-L-serine at 212
  p-Y185,Y187 MAPK1 dimer = complex of 2 phospho-MAPK3
  phospho-MAPK3: with O-phospho-L-threonine at 185, O4'-phospho-L-tyrosine at 187
PMID: 9687510
Follows, from another pathway: p-T,Y MAPK dimers translocate to nucleus (in Frs2-mediated activation); Phosphorylated MAPKs translocate into the nucleus (in RAF/MAP kinase cascade)
Leads to: step 2
Leads on, in another pathway, to: MSK1 activates ATF1 (in CREB phosphorylation)

Step 2: MSK1 activates CREB
Equation: CREB1 (RCJMB04_15e18) + ATP -> phospho-CREB1 (RCJMB04_15e18) + ADP
Compartment: nucleoplasm
Catalyst: p-S212,S360,S376,T581-RPS6KA5, protein serine/threonine kinase activity (EC 2.7.11.-)
Where:
  phospho-CREB1 (RCJMB04_15e18): with O-phospho-L-serine at 133
PMID: 9687510
Follows, from another pathway: p38MAPK phosphorylates MSK1 (in ERK/MAPK targets)

Step 3: NCAM1:pFAK:Grb2:Sos-mediated nucleotide exchange of Ras
Equation: GTP [cytosol] + p21 RAS:GDP [plasma membrane] -> p21 RAS:GTP [plasma membrane] + GDP [cytosol]
Catalyst: Grb2:Sos:pFAK bound to NCAM1:pFyn [plasma membrane], guanyl-nucleotide exchange factor activity (active unit: SOS1)
Where:
  p21 RAS:GDP = complex of mature p21 RAS, GDP
  mature p21 RAS = any of S-Farn-Me PalmS NRAS, S-Farn-Me-2xPalmS HRAS
  S-Farn-Me PalmS NRAS: with S-farnesyl-L-cysteine methyl ester at 186, S-palmitoyl-L-cysteine at 181
  S-Farn-Me-2xPalmS HRAS: with S-farnesyl-L-cysteine methyl ester at 186, S-palmitoyl-L-cysteine at 181, S-palmitoyl-L-cysteine at 184
  p21 RAS:GTP = complex of mature p21 RAS, GTP
  Grb2:Sos:pFAK bound to NCAM1:pFyn = complex of NCAM1 complexed with pFyn-Y420, pFAK:Grb2:Sos
  NCAM1 complexed with pFyn-Y420 = complex of PTPRA, NCAM:pFyn-Y420, SPTA:SPTB
  NCAM:pFyn-Y420 = complex of p-Y420-FYN, NCAM1:NCAM1 trans-homotetramer
  p-Y420-FYN: with O4'-phospho-L-tyrosine at 420
  NCAM1:NCAM1 trans-homotetramer = complex of 2 NCAM1 cis-homodimer
  NCAM1 cis-homodimer = complex of 2 Ghost homologue of NCAM1
  SPTA:SPTB = complex of Spectrin beta chain, SPTAN1(1-2419)
  Spectrin beta chain = any of SPTB, SPTBN1, SPTBN2, SPTBN5
  pFAK:Grb2:Sos = complex of SOS1, Ghost homologue of p-6Y-PTK2, GRB2-1
PMID: 8493579, 12639709

Participating genes (14): FYN, GRB2, HRAS, MAPK3, NRAS, PTPRA, RCJMB04_15e18, RPS6KA5, SOS1, SPTAN1, SPTB, SPTBN1, SPTBN2, SPTBN5